Multi-process regulation > Programmed Cell Death (PCD) system > co-regulatory protein *(GILP)
Solanum tuberosum, MapMan bin assignment (Mercator4 v7, UniTato)

Identifier: 27.2.2
Parent bin: Multi-process regulation > Programmed Cell Death (PCD) system

Genes assigned to this bin (1):
- Soltu.DM.01G007260
